Chromatin organisation > nucleosome remodeling > ISWI chromatin remodeling complexes > ISWI-CDD complex > component DDR
Vanilla planifolia, MapMan bin assignment (PLAZA 5.0)

Identifier: 12.4.2.4.1
Parent bin: Chromatin organisation > nucleosome remodeling > ISWI chromatin remodeling complexes > ISWI-CDD complex

Genes assigned to this bin (4):
HPP92_008866, HPP92_009605, HPP92_021797, HPP92_008846
